AGORA2 Campylobacter coli YH501: Methionine and cysteine metabolism
Organism: Campylobacter coli YH501
15 reactions and 10 genes.

reaction | equation | compartment | EC | gene rule | PMID
Methyltransferase | 5 Methyltetrahydropteroyltri L glutamate + S-Adenosyl-L-homocysteine + H+ <-> S-Adenosyl-L-methionine + Tetrahydropteroyltri L glutamate | cytosol | 2.1.1.- | Campylobacter_coli_YH501__.RAST.CDS.593 | -
O-Acetyl-L-homoserine acetate-lyase | O-Acetyl-L-homoserine + Reduced thioredoxin + thiosulfate(2-) <-> Acetate + H+ + L-homocysteine + Sulfite + Oxidized thioredoxin | cytosol | 2.5.1.49 | Campylobacter_coli_YH501__.RAST.CDS.1739 | -
cysteine synthase (Thiosulfate) | O-Acetyl-L-serine + Reduced thioredoxin + thiosulfate(2-) <-> Acetate + L-cysteine + H+ + Sulfite + Oxidized thioredoxin | cytosol | 2.5.1.47 | Campylobacter_coli_YH501__.RAST.CDS.859 | -
Cysteine Desulfhydrase | L-cysteine + H2O -> Hydrogen sulfide + Ammonium + Pyruvate | cytosol | 4.4.1.1 | Campylobacter_coli_YH501__.RAST.CDS.373 | -
O-acetylhomoserine (thiol)-lyase | O-Acetyl-L-homoserine + Hydrogen sulfide -> Acetate + H+ + L-homocysteine | cytosol | 2.5.1.49 | Campylobacter_coli_YH501__.RAST.CDS.1739 | -
5 methyltetrahydropteroyltriglutamate homocysteine S methyltransferase | 5 Methyltetrahydropteroyltri L glutamate + L-homocysteine -> L-methionine + Tetrahydropteroyltri L glutamate | cytosol | 2.1.1.14 | Campylobacter_coli_YH501__.RAST.CDS.593 | -
Methionine Adenosyltransferase | ATP + H2O + L-methionine -> S-Adenosyl-L-methionine + phosphate + Diphosphate | cytosol | 2.5.1.6 | Campylobacter_coli_YH501__.RAST.CDS.697 | -
L-methionine-S-oxide reductase, reversible | L-Methionine Sulfoxide + Reduced thioredoxin <-> H2O + L-methionine + Oxidized thioredoxin | cytosol | 1.8.4.13, 1.8.4.14 | Campylobacter_coli_YH501__.RAST.CDS.1137 | -
cysteine synthase | O-Acetyl-L-serine + Hydrogen sulfide -> Acetate + L-cysteine + H+ | cytosol | 2.5.1.47 | Campylobacter_coli_YH501__.RAST.CDS.859 | -
O-succinylhomoserine lyase (H2S), irreversible | Hydrogen sulfide + O-Succinyl-L-homoserine -> H+ + L-homocysteine + Succinate | cytosol | 4.2.99.9 | Campylobacter_coli_YH501__.RAST.CDS.1739 | -
cystathionine b-lyase | L-cystathionine + H2O -> L-homocysteine + Ammonium + Pyruvate | cytosol | 4.4.1.8 | Campylobacter_coli_YH501__.RAST.CDS.373 | -
homoserine O-succinyltransferase | L-homoserine + Succinyl-CoA -> CoA + O-Succinyl-L-homoserine | cytosol | 2.3.1.46 | Campylobacter_coli_YH501__.RAST.CDS.1736 | -
S-ribosylhomocysteine cleavage enzyme | S-Ribosyl-L-homocysteine -> 4,5-dihydroxy-2,3-pentanedione + L-homocysteine | cytosol | 4.4.1.21 | Campylobacter_coli_YH501__.RAST.CDS.596 | -
Serine acetyltransferase (EC 2.3.1.30) | Acetyl-CoA + L-serine -> O-Acetyl-L-serine + CoA | cytosol | 2.3.1.30 | Campylobacter_coli_YH501__.RAST.CDS.1037 | -
L-Serine Ammonia-Lyase Ec:4.3.1.17 | L-serine -> Ammonium + Pyruvate | cytosol | 4.3.1.17 | Campylobacter_coli_YH501__.RAST.CDS.140 and Campylobacter_coli_YH501__.RAST.CDS.140 | -